One subsystem of Photobacterium_phosphoreum_MAG_01_testmultiplegenomes (TheMEMOLab/SalmonMicrobialGenomeAtlas_SMGA), a genome-scale metabolic model of Photobacterium phosphoreum: 10 reactions and 9 genes.

reaction | equation | compartment | EC | gene rule | PMID
S-adenosylhomocysteine nucleosidase reversible | S-Adenosyl-L-homocysteine + Water ⇌ Adenine + S-Ribosyl-L-homocysteine | cytosol | 3.2.2.9 | Photobacterium_phosphoreum_MAG_01__testmultiplegenomes.RAST.CDS.1221 | -
S-ribosylhomocysteine cleavage enzyme | S-Ribosyl-L-homocysteine → 4,5-dihydroxy-2,3-pentanedione + L-homocysteine | cytosol | 4.4.1.21 | Photobacterium_phosphoreum_MAG_01__testmultiplegenomes.RAST.CDS.1286 | -
methionine adenosyltransferase, reversible | ATP + Water + L-methionine ⇌ S-Adenosyl-L-methionine + hydrogenphosphate + Diphosphate | cytosol | - | Photobacterium_phosphoreum_MAG_01__testmultiplegenomes.RAST.CDS.776 | -
O-Acetyl-L-homoserine succinate-lyase (adding cysteine) | O-Acetyl-L-homoserine + L-cysteine → Acetate + L-cystathionine + proton | cytosol | 2.5.1.48 | Photobacterium_phosphoreum_MAG_01__testmultiplegenomes.RAST.CDS.194 | -
O-succinylhomoserine lyase reversible | L-cysteine + O-Succinyl-L-homoserine ⇌ L-cystathionine + proton + Succinate | cytosol | - | Photobacterium_phosphoreum_MAG_01__testmultiplegenomes.RAST.CDS.194 | -
O-succinylhomoserine lyase (elimination), reversible | Water + O-Succinyl-L-homoserine ⇌ 2-Oxobutanoate + proton + Ammonium + Succinate | cytosol | 2.5.1.48, 4.2.99.9, 4.3.1 | Photobacterium_phosphoreum_MAG_01__testmultiplegenomes.RAST.CDS.194 | -
RE3009C | Phosphoadenosine phosphosulfate + Reduced thioredoxin → 2 proton + adenosine 3,5-bismonophosphate(4-) + Sulfite + Oxidized thioredoxin | cytosol | - | Photobacterium_phosphoreum_MAG_01__testmultiplegenomes.RAST.CDS.278 or Photobacterium_phosphoreum_MAG_01__testmultiplegenomes.RAST.CDS.810 | -
Serine acetyltransferase (EC 2.3.1.30) | Acetyl-CoA + L-serine → O-Acetyl-L-serine + Coenzyme A | cytosol | - | Photobacterium_phosphoreum_MAG_01__testmultiplegenomes.RAST.CDS.170 | -
O-succinylhomoserine lyase (H2S), irreversible | Hydrogen sulfide + O-Succinyl-L-homoserine → proton + L-homocysteine + Succinate | cytosol | 2.5.1.-, 2.5.1.48 | Photobacterium_phosphoreum_MAG_01__testmultiplegenomes.RAST.CDS.194 | -
L-Serine Ammonia-Lyase Ec:4.3.1.17 | L-serine → Ammonium + Pyruvate | cytosol | - | Photobacterium_phosphoreum_MAG_01__testmultiplegenomes.RAST.CDS.899 or Photobacterium_phosphoreum_MAG_01__testmultiplegenomes.RAST.CDS.1046 | -

Subsystem: Methionine and cysteine metabolism